Glycine biosynthesis in Rhodosalinus halophilus

Class: Amino-acid biosynthesis. Proteins placed by automatic annotation (unreviewed entries).

Sub-pathway: glycine from L-serine
Step 1 of 1: glycine hydroxymethyltransferase (EC 2.1.2.1). Genes: glyA (DRV85_04090, A0A365UBE1)
  (6R)-5,10-methylene-5,6,7,8-tetrahydrofolate + glycine + H2O = (6S)-5,6,7,8-tetrahydrofolate + L-serine [RHEA:15481]
